Cell division > cell cycle organisation > metaphase to anaphase transition > Anaphase-Promoting Complex/Cyclosome (APC/C)-dependent ubiquitination > APC/C E3 ubiquitin protein ligase complex > arc lamp subcomplex > component APC8
Solanum lycopersicum, MapMan bin assignment (MapMan store resource 539)

Identifier: 13.2.4.1.1.2.4
Parent bin: Cell division > cell cycle organisation > metaphase to anaphase transition > Anaphase-Promoting Complex/Cyclosome (APC/C)-dependent ubiquitination > APC/C E3 ubiquitin protein ligase complex > arc lamp subcomplex

Genes assigned to this bin (1):
- LOC101260121 (anaphase-promoting complex subunit 8)
